Molybdopterin biosynthesis in Desulfopila IMCC35008

Genome GCF_010646885.2 (Thermodesulfobacteriota); 11 of 12 orthologous groups present.

- ModA, ABC-type molybdate transport system, periplasmic component (COG0725): GA520_RS21410 (WP_163340357.1, 239 aa), GA520_RS25250 (WP_163336177.1, 253 aa)
- ModB, ABC-type molybdate transport system, permease component (COG4149): GA520_RS25255 (WP_163336178.1, 227 aa)
- ModC, ABC-type molybdate transport system, ATPase component (COG4148): GA520_RS25260 (WP_163336179.1, 351 aa)
- MoaA, GTP 3',8-cyclase MoaA (COG2896; EC 4.1.99.22): GA520_RS15475 (WP_163340462.1, 337 aa)
  GTP + AH2 + S-adenosyl-L-methionine = (8S)-3',8-cyclo-7,8-dihydroguanosine 5'-triphosphate + 5'-deoxyadenosine + L-methionine + A + H(+)
- MoaC, Molybdenum cofactor biosynthesis enzyme MoaC (COG0315; EC 4.6.1.17): GA520_RS09600 (WP_163336815.1, 167 aa)
  (8S)-3',8-cyclo-7,8-dihydroguanosine 5'-triphosphate = cyclic pyranopterin phosphate + diphosphate
- MoaE, Molybdopterin synthase catalytic subunit MoaE (COG0314; EC 2.8.1.12): GA520_RS03600 (WP_163338049.1, 121 aa)
  2 [molybdopterin-synthase sulfur-carrier protein]-C-terminal-Gly-aminoethanethioate + cyclic pyranopterin phosphate + H2O = molybdopterin + 2 [molybdopterin-synthase sulfur-carrier protein]-C-terminal Gly-Gly + 2 H(+)
- MobA, Molybdopterin-guanine dinucleotide biosynthesis protein A (COG0746; EC 2.7.7.77): GA520_RS03720 (WP_163338028.1, 333 aa)
  Mo-molybdopterin + GTP + H(+) = Mo-molybdopterin guanine dinucleotide + diphosphate
- MobB, Molybdopterin-guanine dinucleotide biosynthesis adapter protein (COG1763): GA520_RS01785 (WP_163340297.1, 221 aa)
- ThiF, Molybdopterin biosynthesis adenylyltransferase (COG0476; EC 2.7.7.80): GA520_RS03145 (WP_163338136.1, 176 aa), GA520_RS12565 (WP_163340507.1, 284 aa)
  [molybdopterin-synthase sulfur-carrier protein]-C-terminal Gly-Gly + ATP + H(+) = [molybdopterin-synthase sulfur-carrier protein]-C-terminal Gly-Gly-AMP + diphosphate
- MoeA, Molybdopterin Mo-transferase (COG0303; EC 2.10.1.1): GA520_RS07925 (WP_163339367.1, 641 aa), GA520_RS07930 (WP_163339366.1, 423 aa), GA520_RS15470 (WP_163340461.1, 402 aa), GA520_RS15770 (WP_240910171.1, 411 aa)
  adenylyl-molybdopterin + molybdate = Mo-molybdopterin + AMP + H(+)
- MoaB, Molybdopterin adenylyltransferase MoaB/MogA (COG0521; EC 2.7.7.75): GA520_RS10625 (WP_205749203.1, 170 aa)
  molybdopterin + ATP + H(+) = adenylyl-molybdopterin + diphosphate
Not found in this genome: MoaD (COG1977)
